L-valine degradation in Paraglaciecola psychrophila 170

Class: Amino-acid degradation. Proteins placed by automatic annotation (unreviewed entries).

Member: 3-hydroxyisobutyrate dehydrogenase (EC 1.1.1.31). Genes: C427_4624 (K6ZRJ5)
  3-hydroxy-2-methylpropanoate + NAD(+) = 2-methyl-3-oxopropanoate + NADH + H(+) [RHEA:17681]
